Organism: Shimwellia blattae DSM 4481 = NBRC 105725. Proteins placed by automatic annotation (unreviewed entries).

Sub-pathway: (S)-tetrahydrodipicolinate from L-aspartate
Step 1 of 4: aspartate kinase (EC 2.7.2.4). Genes: EBL_c19410 (I2B929), lysC (EBL_c36840, I2BDY1)
  L-aspartate + ATP = 4-phospho-L-aspartate + ADP [RHEA:23776]
Step 1 of 4: aspartate kinase (EC 2.7.2.4); homoserine dehydrogenase (EC 1.1.1.3). Genes: thrA (EBL_c33470, I2BD06)
  L-aspartate + ATP = 4-phospho-L-aspartate + ADP [RHEA:23776]
  L-homoserine + NAD(+) = L-aspartate 4-semialdehyde + NADH + H(+) [RHEA:15757]
  L-homoserine + NADP(+) = L-aspartate 4-semialdehyde + NADPH + H(+) [RHEA:15761]
Step 1 of 4: aspartate kinase (EC 2.7.2.4); homoserine dehydrogenase (EC 1.1.1.3). Genes: metL (EBL_c38530, I2BEC7)
  L-aspartate + ATP = 4-phospho-L-aspartate + ADP [RHEA:23776]
  L-homoserine + NADP(+) = L-aspartate 4-semialdehyde + NADPH + H(+) [RHEA:15761]
  L-homoserine + NAD(+) = L-aspartate 4-semialdehyde + NADH + H(+) [RHEA:15757]
Step 2 of 4: aspartate-semialdehyde dehydrogenase (EC 1.2.1.11). Genes: asd (EBL_c02020, I2B483)
  L-aspartate 4-semialdehyde + phosphate + NADP(+) = 4-phospho-L-aspartate + NADPH + H(+) [RHEA:24284]
Step 3 of 4: 4-hydroxy-tetrahydrodipicolinate synthase (EC 4.3.3.7). Genes: dapA (EBL_c10720, I2B6M8)
  L-aspartate 4-semialdehyde + pyruvate = (2S,4S)-4-hydroxy-2,3,4,5-tetrahydrodipicolinate + H2O + H(+) [RHEA:34171]
Step 4 of 4: 4-hydroxy-tetrahydrodipicolinate reductase (EC 1.17.1.8). Genes: dapB (EBL_c33240, I2BCY3)
  (S)-2,3,4,5-tetrahydrodipicolinate + NADP(+) + H2O = (2S,4S)-4-hydroxy-2,3,4,5-tetrahydrodipicolinate + NADPH + H(+) [RHEA:35331]
  (S)-2,3,4,5-tetrahydrodipicolinate + NAD(+) + H2O = (2S,4S)-4-hydroxy-2,3,4,5-tetrahydrodipicolinate + NADH + H(+) [RHEA:35323]

Sub-pathway: LL-2,6-diaminopimelate from (S)-tetrahydrodipicolinate (succinylase route)
Step 1 of 3: 2,3,4,5-tetrahydropyridine-2,6-dicarboxylate N-succinyltransferase (EC 2.3.1.117). Genes: dapD (EBL_c31990, I2BCK8)
  (S)-2,3,4,5-tetrahydrodipicolinate + succinyl-CoA + H2O = (S)-2-succinylamino-6-oxoheptanedioate + CoA [RHEA:17325]
Step 2 of 3: succinyldiaminopimelate transaminase (EC 2.6.1.17); acetylornithine transaminase (EC 2.6.1.11). Genes: argD (EBL_c02580, I2B4D9)
  N-succinyl-(2S,6S)-2,6-diaminopimelate + 2-oxoglutarate = (S)-2-succinylamino-6-oxoheptanedioate + L-glutamate [RHEA:11960]
  N(2)-acetyl-L-ornithine + 2-oxoglutarate = N-acetyl-L-glutamate 5-semialdehyde + L-glutamate [RHEA:18049]
Step 3 of 3: succinyl-diaminopimelate desuccinylase (EC 3.5.1.18). Genes: dapE (EBL_c10790, I2B6N5)
  N-succinyl-(2S,6S)-2,6-diaminopimelate + H2O = (2S,6S)-2,6-diaminopimelate + succinate [RHEA:22608]

Sub-pathway: DL-2,6-diaminopimelate from LL-2,6-diaminopimelate
Step 1 of 1: diaminopimelate epimerase (EC 5.1.1.7). Genes: dapF (EBL_c37760, I2BE61)
  (2S,6S)-2,6-diaminopimelate = meso-2,6-diaminopimelate [RHEA:15393]

Sub-pathway: L-lysine from DL-2,6-diaminopimelate
Step 1 of 1: diaminopimelate decarboxylase (EC 4.1.1.20). Genes: lysA (EBL_c07900, I2B5V9)
  meso-2,6-diaminopimelate + H(+) = L-lysine + CO2 [RHEA:15101]

Pathway: L-lysine biosynthesis via DAP pathway (amino-acid biosynthesis) in Shimwellia blattae DSM 4481 = NBRC 105725.
